1,4-dihydroxy-2-naphthoate biosynthesis in Lentzea albidocapillata

Class: Quinol/quinone metabolism. Proteins placed by automatic annotation (unreviewed entries).

Sub-pathway: 1,4-dihydroxy-2-naphthoate from chorismate
Step 2 of 7: 2-succinyl-5-enolpyruvyl-6-hydroxy-3-cyclohexene-1-carboxylic-acid synthase (EC 2.2.1.9). Genes: menD (SAMN05660733_00787, A0A1W2AXL7)
  isochorismate + 2-oxoglutarate + H(+) = 5-enolpyruvoyl-6-hydroxy-2-succinyl-cyclohex-3-ene-1-carboxylate + CO2 [RHEA:25593]
Step 4 of 7: o-succinylbenzoate synthase (EC 4.2.1.113). Genes: menC (SAMN05660733_06876, A0A1W2FKY8)
  (1R,6R)-6-hydroxy-2-succinyl-cyclohexa-2,4-diene-1-carboxylate = 2-succinylbenzoate + H2O [RHEA:10196]
Step 6 of 7: 1,4-dihydroxy-2-naphthoyl-CoA synthase (EC 4.1.3.36). Genes: menB (SAMN05660733_00786, A0A1W2AXH8)
  2-succinylbenzoyl-CoA + H(+) = 1,4-dihydroxy-2-naphthoyl-CoA + H2O [RHEA:26562]

Not placed at a step:
Other members. Genes: SAMN05660733_01584 (A0A1W2BWK8), SAMN05660733_05772 (A0A1W2FDU7)
